One subsystem of Gut microbiome atlas model msp_1037, a genome-scale metabolic model of unclassified Clostridiales 2 (metagenomic species pangenome msp_1037): 14 reactions.
The model file names no subsystems; reactions are grouped by the subsystem or pathway that their identifiers have in BiGG, VMH, KEGG or MetaCyc, so a group may be only a fragment of its pathway.

1. 3-Fumarylpyruvate acylhydrolase, EC 3.7.1.5
   H2O + 3-Fumarylpyruvate => Pyruvate + H+ + Fumarate  (cytosol)

2. Tyramine:oxygen oxidoreductase(deaminating)(flavin-containing), EC 1.4.3.4, 1.4.3.6, 1.4.99.4, 1.4.3.21
   H2O + O2 + Tyramine => NH3 + H2O2 + 4-Hydroxyphenylacetaldehyde  (cytosol)

3. S-Adenosyl-L-methionine:catechol O-methyltransferase, EC 2.1.1.6
   S-Adenosyl-L-methionine + Arterenol => S-Adenosyl-homocysteine + H+ + L-Normetanephrine  (cytosol)

4. S-Adenosyl-L-methionine:catechol O-methyltransferase, EC 2.1.1.6
   S-Adenosyl-L-methionine + Homoprotocatechuate <=> S-Adenosyl-homocysteine + H+ + Homovanillate  (cytosol)

5. S-Adenosyl-L-methionine:catechol O-methyltransferase, EC 2.1.1.6
   S-Adenosyl-L-methionine + Dihydroxymandelic acid <=> S-Adenosyl-homocysteine + H+ + Vanillylmandelic acid  (cytosol)

6. 4-Hydroxyphenylacetate:CoA ligase (AMP-forming), EC 6.2.1.30, 6.2.1.-
   ATP + CoA + H+ + 4-Hydroxyphenylacetate => PPi + AMP + 4-Hydroxyphenylacetyl-CoA  (cytosol)

7. S-Adenosyl-L-methionine:catechol O-methyltransferase, EC 2.1.1.6
   S-Adenosyl-L-methionine + L-Adrenaline => S-Adenosyl-homocysteine + H+ + L-Metanephrine  (cytosol)

8. 4-(2-Aminoethyl)-1,2-benzenediol:oxygen, EC 1.4.3.4, 1.4.3.6, 1.4.99.4, 1.4.3.21
   H2O + O2 + Dopamine => NH3 + H2O2 + Protocatechuatealdehyde  (cytosol)

9. S-Adenosyl-L-methionine:catechol O-methyltransferase, EC 2.1.1.6
   S-Adenosyl-L-methionine + Dopamine => S-Adenosyl-homocysteine + H+ + 3-Methoxytyramine  (cytosol)

10. 5-carboxymethyl-2-hydroxymuconic-semialdehyde:NAD+ oxidoreductase, EC 1.2.1.45, 1.2.1.60
   H2O + NAD + 5-Carboxymethyl-2-hydroxymuconic semialdehyde => NADH + 2 H+ + 5-Carboxymethyl-2-hydroxymuconate  (cytosol)

11. 5-Carboxymethyl-2-hydroxymuconate, EC 5.3.3.10
   5-Carboxymethyl-2-hydroxymuconate => 5-Carboxy-2-oxohept-3-enedioate  (cytosol)

12. 5-Carboxymethyl-2-hydroxymuconic-semialdehyde:NADP+ oxidoreductase, EC 1.2.1.45
   H2O + NADP + 5-Carboxymethyl-2-hydroxymuconic semialdehyde => NADPH + 2 H+ + 5-Carboxymethyl-2-hydroxymuconate  (cytosol)

13. 3,4-Dihydroxyphenylethyleneglycol:NAD+ oxidoreductase, EC 1.1.1.1
   NADH + H+ + 3,4-Dihydroxymandelaldehyde => NAD + 3,4-Dihydroxyphenylethyleneglycol  (cytosol)

14. S-Adenosyl-L-methionine:catechol O-methyltransferase, EC 2.1.1.6
   S-Adenosyl-L-methionine + 3,4-Dihydroxyphenylethyleneglycol => S-Adenosyl-homocysteine + H+ + 3-Methoxy-4-hydroxyphenylethyleneglycol  (cytosol)

Subsystem: Tyrosine metabolism